Type IVB secretion/DNA transfer system in Achromobacter xylosoxidans A8

Genome GCF_000165835.1 (Betaproteobacteria); 4 of 7 orthologous groups present.

- DotC, Type IVB secretion/DNA transfer system protein DotC/TraI (COG6034): AXYL_RS33710 (WP_013397303.1, 578 aa)
- DotD, Type IVB secretion/DNA transfer system protein DotD (COG6035): AXYL_RS33715 (WP_013397304.1, 157 aa)
- DotG, Type IVB secretion/DNA transfer system protein DotG/IcmE, contains pentapeptide repeats (COG1357): AXYL_RS26595 (WP_013395976.1, 231 aa), AXYL_RS31675 (WP_013396981.1, 875 aa), AXYL_RS31680 (WP_013396982.1, 352 aa)
- DotH, Type IVB secretion/DNA transfer system protein DotH/IcmK, contains pentapeptide repeats (COG6038): AXYL_RS33580 (WP_041657767.1, 269 aa)
Not found in this genome: DotE (COG6036), DotF (COG6037), DotN (COG6039)
